# Base excision repair - Enterococcus montenegrensis
KEGG pathway ems03410
Organism: Enterococcus montenegrensis (Prokaryotes > Bacteria > Bacilli > Enterococcus)
Projected from a reference pathway through KEGG orthologs, so not all of it need apply to this organism.
Only part of this genome's gene assignments is listed here.
Class: Genetic Information Processing > Replication and repair

[Genes]
  P3T75_03450: exodeoxyribonuclease III [K01142; EC 3.1.11.2]
  P3T75_08755: deoxyribonuclease IV [K01151; EC 3.1.21.2]
  P3T75_04505: DNA-3-methyladenine glycosylase I [K01246; EC 3.2.2.20]
  ligA (P3T75_06500): NAD-dependent DNA ligase LigA [K01972; EC 6.5.1.2]
  polA (P3T75_05945): DNA polymerase I [K02335; EC 2.7.7.7]
  mutY (P3T75_07775): A/G-specific adenine glycosylase [K03575; EC 3.2.2.31]
  P3T75_03425: uracil-DNA glycosylase [K03648; EC 3.2.2.27]
  P3T75_11655: DNA-3-methyladenine glycosylase [K03652; EC 3.2.2.21]
  recJ (P3T75_06290): single-stranded-DNA-specific exonuclease RecJ [K07462; EC 3.1.-.-]
  mutM (P3T75_05950): DNA-formamidopyrimidine glycosylase [K10563; EC 3.2.2.23, 4.2.99.18]
  nth (P3T75_06655): endonuclease III [K10773; EC 3.2.2.-, 4.2.99.18]
  P3T75_09265: uracil-DNA glycosylase [K21929; EC 3.2.2.27]
